Pathway: Oxidative phosphorylation - Bartonella taylorii
KEGG pathway btay00190
Organism: Bartonella taylorii (Prokaryotes > Bacteria > Alphaproteobacteria > Bartonella)
Projected from a reference pathway through KEGG orthologs, so not all of it need apply to this organism.
Class: Metabolism > Energy metabolism

Reactions:
* Succinate + Quinone => Fumarate + Hydroquinone. Quinone + Succinate <=> Hydroquinone + Fumarate (R02164, EC 1.3.5.1). Catalysed by succinate dehydrogenase flavoprotein subunit: sdhA (LAJ60_05780); succinate dehydrogenase iron-sulfur subunit: LAJ60_05775; succinate dehydrogenase cytochrome b subunit: sdhC (LAJ60_05790); succinate dehydrogenase membrane anchor subunit: sdhD (LAJ60_05785).
* Ubiquinone + NADH + H+ => Ubiquinol + NAD+. Ubiquinone + NADH + H+ + 4 H+ <=> Ubiquinol + NAD+ + 4 H+ (R11945, EC 7.1.1.2). Catalysed by NADH-quinone oxidoreductase subunit A: LAJ60_01075; NADH-quinone oxidoreductase subunit B: LAJ60_01080; NADH-quinone oxidoreductase subunit C: LAJ60_01085; NADH-quinone oxidoreductase subunit D: LAJ60_01090; NADH-quinone oxidoreductase subunit E: nuoE (LAJ60_01095); NADH-quinone oxidoreductase subunit F: nuoF (LAJ60_01100); NADH-quinone oxidoreductase subunit G: nuoG (LAJ60_01105); NADH-quinone oxidoreductase subunit H: nuoH (LAJ60_01110); NADH-quinone oxidoreductase subunit I: nuoI (LAJ60_01115); NADH-quinone oxidoreductase subunit J: LAJ60_01120; NADH-quinone oxidoreductase subunit K: nuoK (LAJ60_01125); NADH-quinone oxidoreductase subunit L: nuoL (LAJ60_01130); NADH-quinone oxidoreductase subunit M: LAJ60_01135; NADH-quinone oxidoreductase subunit N: nuoN (LAJ60_01140).

Other genes on the map:
* petA (LAJ60_03335): ubiquinol-cytochrome c reductase iron-sulfur subunit [K00411; EC 7.1.1.8]
* LAJ60_03330: cytochrome b N-terminal domain-containing protein [K00412]
* LAJ60_03325: cytochrome c1 [K00413]
* cyoE (LAJ60_08080): heme o synthase [K02257; EC 2.5.1.141]
* LAJ60_01695: COX15/CtaA family protein [K02259; EC 1.17.99.9]
* LAJ60_06790: cytochrome (ubi)quinol oxidase subunit III [K02299]
* cyoB (LAJ60_06785): cytochrome o ubiquinol oxidase subunit I [K02298; EC 7.1.1.3]
* cyoA (LAJ60_06780): ubiquinol oxidase subunit II [K02297; EC 7.1.1.3]
* atpA (LAJ60_05555): F0F1 ATP synthase subunit alpha [K02111; EC 7.1.2.2, 7.2.2.1]
* atpD (LAJ60_05545): F0F1 ATP synthase subunit beta [K02112; EC 7.1.2.2, 7.2.2.1]
* LAJ60_05550: F0F1 ATP synthase subunit gamma [K02115]
* LAJ60_05560: F0F1 ATP synthase subunit delta [K02113]
* atpC (LAJ60_05540): ATP synthase F1 subunit epsilon [K02114]
* LAJ60_07935: F0F1 ATP synthase subunit A [K02108]
* LAJ60_07945: F0F1 ATP synthase subunit B [K02109]
* LAJ60_07950: F0F1 ATP synthase subunit B [K02109]
* LAJ60_07940: F0F1 ATP synthase subunit C [K02110]
* ppa (LAJ60_07030): inorganic diphosphatase [K01507; EC 3.6.1.1]
* LAJ60_01935: RNA degradosome polyphosphate kinase [K00937; EC 2.7.4.1]

Modules complete in this genome:
* NADH:quinone oxidoreductase, prokaryotes (M00144)
* Succinate dehydrogenase, prokaryotes (M00149)
* Cytochrome bc1 complex respiratory unit (M00151)
* F-type ATPase, prokaryotes and chloroplasts (M00157)
